One subsystem of Gut microbiome atlas model msp_0656, a genome-scale metabolic model of Succinatimonas sp. UBA2849 & sp. CAG:777 (metagenomic species pangenome msp_0656): 3 reactions.
The model file names no subsystems; reactions are grouped by the subsystem or pathway that their identifiers have in BiGG, VMH, KEGG or MetaCyc, so a group may be only a fragment of its pathway.

- ATP + Selenate ⇌ PPi + Adenylylselenate in the cytosol. ATP:sulfate adenylyltransferase (EC 2.7.7.4), no gene assigned.
- H2O + Selenocystathionine → NH3 + Pyruvate + Selenohomocysteine in the cytosol. Selenocystathionine L-homocysteine-lyase (deaminating) (EC 4.4.1.8), no gene assigned.
- 3 NADPH + 3 H+ + Selenite → 3 H2O + 3 NADP + Selenide in the cytosol. Hydrogen selenide:NADP+ oxidoreductase (EC 1.8.1.-), no gene assigned.

Subsystem: Selenocompound metabolism